Organism: Mus musculus
Source: Rat Genome Database Pathway Ontology annotations
Evidence codes: ISO sequence orthology

Genes annotated directly: ISO from SMPDB (10):
- Akr1c6 (aldo-keto reductase family 1, member C6)
- Akr1d1 (aldo-keto reductase family 1, member D1)
- Cyp11a1 (cytochrome P450, family 11, subfamily a, polypeptide 1)
- Cyp11b1 (cytochrome P450, family 11, subfamily b, polypeptide 1)
- Cyp11b2 (cytochrome P450, family 11, subfamily b, polypeptide 2)
- Cyp17a1 (cytochrome P450, family 17, subfamily a, polypeptide 1)
- Cyp21a1 (cytochrome P450, family 21, subfamily a, polypeptide 1)
- Hsd11b1 (hydroxysteroid 11-beta dehydrogenase 1)
- Hsd11b2 (hydroxysteroid 11-beta dehydrogenase 2)
- Hsd3b1 (hydroxy-delta-5-steroid dehydrogenase, 3 beta- and steroid delta-isomerase 1)

Pathway: 17-alpha-hydroxylase deficiency pathway
A form of congenital hyperplasia resulting from defects in the CYP17A1 gene.
Identifier: PW:0002166
Parent terms: is a congenital adrenal hyperplasia pathway
